AGORA2 Bacteroides ovatus ERR1204053: Starch and sucrose metabolism
Organism: Bacteroides ovatus ERR1204053
23 reactions and 33 genes.

1. Alpha-Amylase, Extracellular (Glygn2 -> Glygn4), periplasmatic (AMY2epp)
   glycogen, structure 2 (glycogenin-1,6-{7[1,4-Glc], 4[1,4-Glc]}) + 8 H2O => 8 D-glucose + glycogen, structure 4 (glycogenin-1,6-{2[1,4-Glc], [1,4-Glc]})  (periplasm)

2. Oligo-1, 6-Glucosidase (Glygn4 -> Glygn5), Extracellular, periplasmatic (O16G1epp)
   glycogen, structure 4 (glycogenin-1,6-{2[1,4-Glc], [1,4-Glc]}) + H2O => D-glucose + glycogen, structure 5 (glycogenin-2[1,4-Glc])  (periplasm)

3. Glucoamylase, Extracellular (Glygn5 -> Malt), periplasmatic (GAMYepp)
   glycogen, structure 5 (glycogenin-2[1,4-Glc]) + H2O => Tyr-194 of apo-glycogenin protein (primer for glycogen synthesis) + Maltose  (periplasm)

4. Amylopectin hydrolysis, periplasmatic (AMYLOPECTepp)
   Amylopectin, 900 repeat units + 299 H2O => 300 maltotriose  (periplasm)

5. amylose hydrolysis by alpha-1,4-amylase, periplasmatic (AMYLepp)
   amylose (n=300 repeat units, alpha-1,4-glc) + 199 H2O => 100 D-glucose + 100 Maltose  (periplasm)

6. 1,4-beta-D-Glucan glucohydrolase (BGLA), EC 3.2.1.21
   cellobiose + H2O => 2 D-glucose  (cytosol)
   Genes: ERR1204053.contigs.RAST.CDS.3934 or ERR1204053.contigs.RAST.CDS.1610 or ERR1204053.contigs.RAST.CDS.4781 or ERR1204053.contigs.RAST.CDS.4040 or ERR1204053.contigs.RAST.CDS.2455 or ERR1204053.contigs.RAST.CDS.131 or ERR1204053.contigs.RAST.CDS.1274 or ERR1204053.contigs.RAST.CDS.4793 or ERR1204053.contigs.RAST.CDS.4764 or ERR1204053.contigs.RAST.CDS.3923 or ERR1204053.contigs.RAST.CDS.2836 or ERR1204053.contigs.RAST.CDS.1741 or ERR1204053.contigs.RAST.CDS.3706 or ERR1204053.contigs.RAST.CDS.4041 or ERR1204053.contigs.RAST.CDS.2419 or ERR1204053.contigs.RAST.CDS.1608 or ERR1204053.contigs.RAST.CDS.470 or ERR1204053.contigs.RAST.CDS.4125

7. beta-glucosidase (methyl-alpha-D-glucoside) (MADGBG), EC 3.2.1.21
   H2O + alpha-Methyl-D-glucoside <=> D-glucose + methanol  (cytosol)
   Genes: ERR1204053.contigs.RAST.CDS.1608 or ERR1204053.contigs.RAST.CDS.2419 or ERR1204053.contigs.RAST.CDS.470 or ERR1204053.contigs.RAST.CDS.4125 or ERR1204053.contigs.RAST.CDS.1741 or ERR1204053.contigs.RAST.CDS.3706 or ERR1204053.contigs.RAST.CDS.4041 or ERR1204053.contigs.RAST.CDS.1274 or ERR1204053.contigs.RAST.CDS.131 or ERR1204053.contigs.RAST.CDS.4793 or ERR1204053.contigs.RAST.CDS.2836 or ERR1204053.contigs.RAST.CDS.4764 or ERR1204053.contigs.RAST.CDS.3923 or ERR1204053.contigs.RAST.CDS.4781 or ERR1204053.contigs.RAST.CDS.4040 or ERR1204053.contigs.RAST.CDS.1610 or ERR1204053.contigs.RAST.CDS.3934 or ERR1204053.contigs.RAST.CDS.2455

8. beta-glucosidase (MBDGBG), EC 3.2.1.21
   H2O + beta-Methylglucoside <=> D-glucose + methanol  (cytosol)
   Genes: ERR1204053.contigs.RAST.CDS.2455 or ERR1204053.contigs.RAST.CDS.4781 or ERR1204053.contigs.RAST.CDS.4040 or ERR1204053.contigs.RAST.CDS.3934 or ERR1204053.contigs.RAST.CDS.1610 or ERR1204053.contigs.RAST.CDS.2836 or ERR1204053.contigs.RAST.CDS.4764 or ERR1204053.contigs.RAST.CDS.3923 or ERR1204053.contigs.RAST.CDS.131 or ERR1204053.contigs.RAST.CDS.1274 or ERR1204053.contigs.RAST.CDS.4793 or ERR1204053.contigs.RAST.CDS.4041 or ERR1204053.contigs.RAST.CDS.1741 or ERR1204053.contigs.RAST.CDS.3706 or ERR1204053.contigs.RAST.CDS.470 or ERR1204053.contigs.RAST.CDS.4125 or ERR1204053.contigs.RAST.CDS.1608 or ERR1204053.contigs.RAST.CDS.2419

9. Maltodextrin glucosidase (dextrin) (DEXTRINASE), EC 3.2.1.20
   Dextrin + 5 H2O => 6 D-glucose  (cytosol)

10. beta-fructofuranosidase (FFSD), EC 3.2.1.26
   H2O + Sucrose 6-phosphate => D-Fructose + D-Glucose 6-phosphate  (cytosol)
   Genes: ERR1204053.contigs.RAST.CDS.2854

11. alpha,alpha-trehalose-phosphate synthase (UDP-forming) (TRE6PS), EC 2.4.1.15
   D-Glucose 6-phosphate + UDPglucose => H+ + alpha,alpha-Trehalose 6-phosphate + UDP  (cytosol)
   Genes: ERR1204053.contigs.RAST.CDS.4846

12. trehalose-phosphatase (TRE6PP), EC 3.1.3.12
   H2O + alpha,alpha-Trehalose 6-phosphate => phosphate + Trehalose  (cytosol)
   Genes: ERR1204053.contigs.RAST.CDS.4846

13. Alpha, Alpha-Trehalase (TREH), EC 3.2.1.28
   H2O + Trehalose => 2 D-glucose  (cytosol)

14. glycogen phosphorylase (GLCP)
   Glycogen + phosphate => D-Glucose 1-phosphate  (cytosol)
   Genes: ERR1204053.contigs.RAST.CDS.4288

15. Glucose-1-phosphate cytidylyltransferase (EC 2.7.7.33) (G1PCT)
   CTP + D-Glucose 1-phosphate + H+ <=> CDPglucose + Diphosphate  (cytosol)
   Genes: ERR1204053.contigs.RAST.CDS.1233

16. Maltodextrin Glucosidase (Maltotriose) (MLTG1), EC 3.2.1.20
   H2O + maltotriose => D-glucose + Maltose  (cytosol)

17. Amylomaltase (maltotriose) (AMALT1), EC 2.4.1.25
   Maltose + maltotriose => D-glucose + Maltotetraose  (cytosol)
   Genes: ERR1204053.contigs.RAST.CDS.2200

18. Amylomaltase (maltotetraose) (AMALT2), EC 2.4.1.25
   Maltose + Maltotetraose => D-glucose + maltopentaose  (cytosol)
   Genes: ERR1204053.contigs.RAST.CDS.2200

19. Amylomaltase (maltopentaose) (AMALT3), EC 2.4.1.25
   Maltose + maltopentaose => D-glucose + Maltohexaose  (cytosol)
   Genes: ERR1204053.contigs.RAST.CDS.2200

20. Amylomaltase (maltohexaose) (AMALT4), EC 2.4.1.25
   Maltose + Maltohexaose => D-glucose + maltoheptaose  (cytosol)
   Genes: ERR1204053.contigs.RAST.CDS.2200

21. Alpha-Glucosidase (MALT), EC 3.2.1.20
   H2O + Maltose => 2 D-glucose  (cytosol)
   Genes: (ERR1204053.contigs.RAST.CDS.4127 or ERR1204053.contigs.RAST.CDS.4494 or ERR1204053.contigs.RAST.CDS.1791 or ERR1204053.contigs.RAST.CDS.932 or ERR1204053.contigs.RAST.CDS.3011 or ERR1204053.contigs.RAST.CDS.4998 or ERR1204053.contigs.RAST.CDS.929 or ERR1204053.contigs.RAST.CDS.3023) or ERR1204053.contigs.RAST.CDS.3018

22. maltose O-acetyltransferase (MALTATr), EC 2.3.1.79
   Acetyl-CoA + Maltose <=> Acetyl-maltose + CoA  (cytosol)
   Genes: ERR1204053.contigs.RAST.CDS.2888

23. pullulane hydrolysis by alpha-1,6 pullulanase and alpha-amylase, periplasmatic (PULLepp)
   399 H2O + pullulan (n=1200 repeat units, alpha-1,4 and alph-1,6 bounds) => 400 maltotriose  (periplasm)